Path2Models BMID000000142775: Retinol metabolism
Organism: Phaeobacter gallaeciensis (strain ATCC 700781 / DSM 17395 / CIP 105210 / NBRC 16654 / BS107)
2 reactions and 1 gene.
The model assigns no subsystems; reactions are grouped by the KEGG pathway of their KEGG reaction, so a group may be only a fragment of its pathway. Arrows are two-way because the pipeline did not curate directions.

1. retinol:NAD+ oxidoreductase (MNXR4592_i), EC 1.1.1.1, 1.1.1.105
   H(+) + NADH(2-) + retinal ⇌ all-trans-retinol + NAD(+)  (intracellular)
   Genes: PGA1_c02510
   KEGG R02124

2. retinol: NADP+ oxidoreductase (MNXR4593_i), EC 1.1.1.-, 1.1.1.105, 1.1.1.300
   H(+) + retinal + NADPH ⇌ all-trans-retinol + NADP(+)  (intracellular)
   Genes: PGA1_c02510
   KEGG R08379